Organism: Actinidia chinensis
Source: MapMan bin assignment (PLAZA 5.0)

Genes assigned to this bin (1):
- Actinidia22445

MapMan bin: RNA processing > RNA modification > mRNA methylation > adenosine N6-methylation > adenosine N6-methyltransferase complex > component MTB
Identifier: 16.5.8.1.1.2
Parent bin: RNA processing > RNA modification > mRNA methylation > adenosine N6-methylation > adenosine N6-methyltransferase complex
